Tricarboxylic acid cycle in Sinomonas humi

Class: Carbohydrate metabolism. Proteins placed by automatic annotation (unreviewed entries).

Sub-pathway: succinate from succinyl-CoA (ligase route)
Step 1 of 1: succinate--CoA ligase (ADP-forming) (EC 6.2.1.5); succinate--CoA ligase (GDP-forming) (EC 6.2.1.4). Genes: sucD (LK10_08235, A0A0B2APG0), sucC (LK10_08230, A0A0B2APU3)
  succinate + ATP + CoA = succinyl-CoA + ADP + phosphate [RHEA:17661]
  GTP + succinate + CoA = succinyl-CoA + GDP + phosphate [RHEA:22120]

Sub-pathway: fumarate from succinate (eukaryal route)
Step 1 of 1: succinate dehydrogenase (EC 1.3.5.1). Genes: LK10_13080 (A0A0B2AK53)
  a quinone + succinate = fumarate + a quinol [RHEA:40523]

Sub-pathway: (S)-malate from fumarate
Step 1 of 1: fumarate hydratase (EC 4.2.1.2). Genes: aspA (LK10_13300, A0A0B2AG76)
  (S)-malate = fumarate + H2O [RHEA:12460]

Sub-pathway: oxaloacetate from (S)-malate (quinone route)
Step 1 of 1: malate dehydrogenase (quinone) (EC 1.1.5.4). Genes: mqo (LK10_20240, A0A0B2ABE3)
  (S)-malate + a quinone = a quinol + oxaloacetate [RHEA:46012]

Sub-pathway: isocitrate from oxaloacetate
Step 1 of 2: citrate synthase (unknown stereospecificity) (EC 2.3.3.16); citrate (Si)-synthase (EC 2.3.3.1). Genes: LK10_15440 (A0A0B2AIP3), LK10_04230 (A0A0B2AMV4), LK10_01535 (A0A0B2ATP2)
  oxaloacetate + acetyl-CoA + H2O = citrate + CoA + H(+) [RHEA:16845]
Step 2 of 2: aconitate hydratase (EC 4.2.1.3). Genes: acnA (LK10_09785, A0A0B2AMJ2)
  citrate = D-threo-isocitrate [RHEA:10336]

Not placed at a step:
Other members. Genes: LK10_12890 (A0A0B2AG18), LK10_03785 (A0A0B2AS60)
